MapMan bin: Multi-process regulation > G-protein-dependent signalling
Species: Chenopodium quinoa
Database: MapMan bin assignment (PLAZA 5.0)
Identifier: 27.9
Parent bin: Multi-process regulation
Child terms with annotated genes: Multi-process regulation > G-protein-dependent signalling > G-protein coupled receptor (GPCR) (2); Multi-process regulation > G-protein-dependent signalling > heterotrimeric G-protein complex (12); Multi-process regulation > G-protein-dependent signalling > G-protein signalling regulator (RGS1) (2)

Multi-process regulation > G-protein-dependent signalling > G-protein coupled receptor (GPCR) (2):
AUR62020280, AUR62037725

Multi-process regulation > G-protein-dependent signalling > heterotrimeric G-protein complex (12):
LOC110692713, AUR62037724, LOC110705013, LOC110723363, AUR62020281, LOC110705075, AUR62029992, LOC110683688, LOC110698472, LOC110730090, LOC110732632, LOC110698536

Multi-process regulation > G-protein-dependent signalling > G-protein signalling regulator (RGS1) (2):
AUR62005541, LOC110712399
